# Two-component system - Streptomyces griseoaurantiacus
KEGG pathway sgrs02020
Organism: Streptomyces griseoaurantiacus (Prokaryotes > Bacteria > Actinomycetota > Streptomyces)
Projected from a reference pathway through KEGG orthologs, so not all of it need apply to this organism.
Only part of this genome's gene assignments is listed here.
Class: Environmental Information Processing > Signal transduction

## Interactions and regulation (reference wiring, genes placed by orthology)
* V9K83_12210 [mtrB] activates mtrA by phosphorylation.
* mtrA induces expression of dnaA.

## Genes
* narH (V9K83_28820): nitrate reductase / nitrite oxidoreductase, beta subunit [K00371; EC 1.7.5.1, 1.7.99.-]
* narH (V9K83_28870): nitrate reductase / nitrite oxidoreductase, beta subunit [K00371; EC 1.7.5.1, 1.7.99.-]
* narI (V9K83_28810): nitrate reductase gamma subunit [K00374; EC 1.7.5.1, 1.7.99.-]
* narI (V9K83_28880): nitrate reductase gamma subunit [K00374; EC 1.7.5.1, 1.7.99.-]
* cydB (V9K83_16650): cytochrome bd ubiquinol oxidase subunit II [K00426; EC 7.1.1.7]
* V9K83_08620: [protein-PII] uridylyltransferase [K00990; EC 2.7.7.59]
* V9K83_18540: cellulase family glycosylhydrolase [K01179; EC 3.2.1.4]
* kdpA (V9K83_30920): potassium-transporting ATPase potassium-binding subunit [K01546]
* kdpB (V9K83_30925): potassium-transporting ATPase ATP-binding subunit [K01547; EC 7.2.2.6]
* kdpC (V9K83_30930): potassium-transporting ATPase KdpC subunit [K01548]
* glnA (V9K83_23945): type I glutamate--ammonia ligase [K01915; EC 6.3.1.2]
* pstS (V9K83_17640): phosphate transport system substrate-binding protein [K02040]
* cpaB (V9K83_11740): pilus assembly protein CpaB [K02279]
* dnaA (V9K83_16380): chromosomal replication initiator protein [K02313]
* whiG (V9K83_08530): RNA polymerase sigma factor FliA [K02405]
* V9K83_12210: HAMP domain-containing sensor histidine kinase [K07654; EC 2.7.13.3]
* mtrA (V9K83_20210): two-component system, OmpR family, response regulator MtrA [K07670]
* V9K83_23755: endonuclease/exonuclease/phosphatase family protein [K18353]
* V9K83_30500: low molecular weight protein-tyrosine-phosphatase [K25307; EC 3.1.3.48]
